Pathway: Peroxisome - Lysobacter gummosus
KEGG pathway lgu04146
Organism: Lysobacter gummosus (Prokaryotes > Bacteria > other Gammaproteobacteria > Lysobacter)
Derived from the reference map by orthology, which does not show that the pathway is active here.
Class: Cellular Processes > Transport and catabolism

Genes
fadD (LG3211_2341): fadD [K01897; EC 6.2.1.3]
nudC (LG3211_0767): NADH pyrophosphatase [K03426; EC 3.6.1.22]
icd (LG3211_5340): isocitrate dehydrogenase, NADP-dependent [K00031; EC 1.1.1.42]
hmgCL (LG3211_2016): hydroxymethylglutaryl-CoA lyase [K01640; EC 4.1.3.4]
LG3211_0120: catalase family protein [K03781; EC 1.11.1.6]
katB (LG3211_4139): catalase [K03781; EC 1.11.1.6]
sod1 (LG3211_0323): superoxide dismutase [Cu-Zn] domain protein [K04565; EC 1.15.1.1]
sodB (LG3211_3596): sodB [K04564; EC 1.15.1.1]
